Organism: Sinorhizobium alkalisoli. Proteins placed by automatic annotation (unreviewed entries).

Member: anhydro-N-acetylmuramic acid kinase (EC 2.7.1.170). Genes: anmK (A8M32_11880, A0A1E3VD67)
  1,6-anhydro-N-acetyl-beta-muramate + ATP + H2O = N-acetyl-D-muramate 6-phosphate + ADP + H(+) [RHEA:24952]

Pathway: 1,6-anhydro-N-acetylmuramate degradation (amino-sugar metabolism) in Sinorhizobium alkalisoli.
